MapMan bin: Secondary metabolism > terpenoids > isoprenyl diphosphate biosynthesis > geranyl diphosphate synthase complex > catalytic subunit LSU/IDS11
Species: Solanum lycopersicum
Database: MapMan bin assignment (PLAZA 5.0)
Identifier: 9.1.3.1.1
Parent bin: Secondary metabolism > terpenoids > isoprenyl diphosphate biosynthesis > geranyl diphosphate synthase complex

Genes assigned to this bin (2):
- GGPS2 (geranylgeranyl pyrophosphate synthase 2)
- LOC100037490 (geranylgeranyl pyrophosphate synthetase-like protein)
